# One carbon pool by folate - Lysinibacillus canaveralius 3P01SB
KEGG pathway lcan00670
Organism: Lysinibacillus canaveralius 3P01SB
Projected from a reference pathway through KEGG orthologs, so not all of it need apply to this organism.
Only part of this genome's gene assignments is listed here.
Class: Metabolism > Metabolism of cofactors and vitamins

Reactions:
* L-Methionine => S-Adenosyl-L-methionine. Orthophosphate + Diphosphate + S-Adenosyl-L-methionine <=> ATP + L-Methionine + H2O (R00177, EC 2.5.1.6). Catalysed by S-adenosylmethionine synthetase: metK (AA0Y26_16545).
* Tetrahydrofolate <=> 5,10-Methylenetetrahydrofolate. [Protein]-S8-aminomethyldihydrolipoyllysine + Tetrahydrofolate <=> Dihydrolipoylprotein + 5,10-Methylenetetrahydrofolate + Ammonia (R04125, EC 2.1.2.10). Catalysed by glycine cleavage system T protein (aminomethyltransferase): gcvT (AA0Y26_13975).
* 5,10-Methenyltetrahydrofolate => Folinic acid. Folinic acid <=> 5,10-Methenyltetrahydrofolate + H2O (R02300, EC 2.1.2.10). Catalysed by glycine cleavage system T protein (aminomethyltransferase): gcvT.
* 10-Formyltetrahydrofolate => Tetrahydrofolate. 10-Formyltetrahydrofolate + H2O <=> Formate + Tetrahydrofolate (R00944, EC 3.5.1.10). Catalysed by formyltetrahydrofolate deformylase: purU (AA0Y26_10880).

Other genes on the map:
* lpdA (AA0Y26_03465): dihydrolipoyl dehydrogenase [K00382; EC 1.8.1.4]
